Organism: Thellungiella parvula
Source: TparvulaCyc enzyme list, placed on PMN pathways by enzyme name (computationally predicted pathway/genome database)

Reactions in order:
1. 3 H+ + (E)-4-coumaroyl-CoA + 3 malonyl-CoA => naringenin chalcone + 3 CO2 + 4 coenzyme A (EC 2.3.1.74)
   enzyme: naringenin-chalcone synthase, encoded by TP6G30070, TP2G18980, TP2G19000
2. naringenin chalcone => (2S)-naringenin (EC 5.5.1.6)
   enzyme: Chalcone isomerase, encoded by TP4G06660, TP6G37560, TP5G00360, TP5G07300, TP1G40050, TP2G30470
3. (2S)-naringenin + dioxygen + NADPH => (2S)-eriodictyol + NADP+ + H2O (EC 1.14.14.82)
   enzyme: flavonoid 3'-monooxygenase, encoded by TP6G34960, TP4G28710, TP5G01470, TP1G01100, TP1G12200, TP5G29340
4. (2S)-eriodictyol + dioxygen + 2-oxoglutarate => (+)-taxifolin + CO2 + succinate (EC 1.14.11.9)
   no enzyme is linked to this step in the database
5. (+)-taxifolin + 2-oxoglutarate + dioxygen => quercetin + succinate + CO2 + H2O (EC 1.14.20.6)
   enzyme: Flavonol synthase, encoded by TP3G17110, TP6G34220, TP5G06560, TP5G16270, TP2G18470, TP2G26670, TP2G26680, TP2G26690
6. H+ + (2S)-eriodictyol + NADPH + dioxygen => (2S)-dihydrotricetin + NADP+ + H2O (EC 1.14.13.88)
   no enzyme is linked to this step in the database
   follows step 3
7. (2S)-eriodictyol + 2-oxoglutarate + dioxygen => luteolin + succinate + CO2 + H2O (EC 1.14.11.22)
   no enzyme is linked to this step in the database
   follows step 3
8. (2S)-naringenin + 2-oxoglutarate + dioxygen => (+)-dihydrokaempferol + succinate + CO2 (EC 1.14.11.9)
   no enzyme is linked to this step in the database
   follows step 2
9. (+)-dihydrokaempferol + 2-oxoglutarate + dioxygen => kaempferol + succinate + CO2 + H2O + H+ (EC 1.14.11.23)
   enzyme: Flavonol synthase, encoded by TP3G17110, TP6G34220, TP5G06560, TP5G16270, TP2G18470, TP2G26670, TP2G26680, TP2G26690
10. (2S)-naringenin + 2-oxoglutarate + dioxygen => apigenin + succinate + CO2 + H2O + H+ (EC 1.14.11.22)
   no enzyme is linked to this step in the database
   follows step 2

Genes (23): TP6G30070, TP2G18980, TP2G19000, TP4G06660, TP6G37560, TP5G00360, TP5G07300, TP1G40050, TP2G30470, TP6G34960, TP4G28710, TP5G01470, TP1G01100, TP1G12200, TP5G29340, TP3G17110, TP6G34220, TP5G06560, TP5G16270, TP2G18470, TP2G26670, TP2G26680, TP2G26690

The pathway described above is: flavonoid biosynthesis (in equisetum)

Identifier: PWY-6787
Pathway class: Flavonoid Biosynthesis
Evidence in the reference record: computational

Summary (from the reference record of this pathway):
Flavonoids are secondary metabolites formed from phenylpropanoid and fatty acid derivatives and have important functions, acting as UV-B protectors [PMID 11724379], attractors of pollinators and seed dispersers, insect feeding attractors, anti-feedants, signal molecules in legume-rhizobium bacteria interactions [PMID 3738520], and fungicides. Flavonoids have also received a lot of attention due to their effect of human health. In some plant species, flavonoids are required for fertility, but this is not the case in Arabidopsis [PMID 8672888]. Biosynthesis is thought to occur in the cytoplasm through enzymes that are associated with the endoplasmatic reticulum membranes [PMID 3321063] where the enzymes form a large, macromolecular complex [PMID 10536025]. The structure of the major flavonoids in Arabidopsis have recently been described [PMID 10514319]. Under greenhouse conditions, only kaempferol glycosides accumulate in Arabidopsis. With higher UV exposure, quercetin metabolites can be detected as well [PMID 10514319]. Most flavonoids accumulate in the vacuole, the cuticular wax and in the cell wall [PMID 10975502]. Flavonoids are secondary metabolites formed from phenylpropanoid and fatty acid derivatives and have important functions, acting as UV-B protectors [PMID 11724379], attractors of pollinators and seed dispersers, insect feeding attractors, anti-feedants, signal molecules in legume-rhizobium bacteria interactions [PMID 3738520], and fungicides. Flavonoids have also received a lot of attention due to their effect of human health. In some plant species, flavonoids are required for fertility, but this is not the case in Arabidopsis [PMID 8672888]. Biosynthesis is thought to occur in the cytoplasm through enzymes that are associated with the endoplasmic reticulum membranes [PMID 3321063] where the enzymes form a large, macromolecular complex [PMID 10536025]. The structure of the major flavonoids in Arabidopsis have recently been described [PMID 10514319]. Under greenhouse conditions, only kaempferol glycosides accumulate in Arabidopsis. With higher UV exposure, quercetin metabolites can be detected as well [PMID 10514319]. Most flavonoids accumulate in the vacuole, the cuticular wax and in the cell wall [PMID 10975502]. Flavonoids constitute a relatively diverse family of aromatic molecules that are derived from Phenylalanine and malonyl-coenzyme A (CoA; via the fatty acidic pathway). [PMID 11402179] There are six major subgroups found in most higher plants: the chalcones, flavones, flavonols, flavandiols, anthocyanins, and condensed tannins (proanthocyanidins); a seventh group, the aurones, are not ubiquitos. Isoflavonoids are found mostly in legumes but also in a small number of non-legume plants and another specialized form of flavonoids, the phlobaphenes (monomers: 3-deoxyanthocyanins), have been detected in only a few species so far. Stilbenes, closely related to flavonoids, are synthesized by yet another group of unrelated species. About this pathway Equisetum arvense L (horsetail) grows in moist areas of temperate regions. The shoot has high levels of silicate and has been traditionally used as a cleansing agent. It is also used for a wide range of medicinal uses as it has a number of secondary metabolites that are bioactive agents[PMID 21301385]. The infertile shoots posses high levels of flavonoids, caffeic esters and complex glucosides. The fertile portion or the sporophyte lacks flavonoids. The equisetum flavonoids were shown to have antioxidant, germination-inhibitory and hepatoprotective effects [PMID 20170379], [PMID 20011829]. The protoflavones; protoapigenin and protogenkwaninare are promising anticarcinogenic agents. This pathway shows the flavonoid biosynthesis in infertile shoots of horsetail. 2-oxoglutarate-dependent dioxygenases convert flavonones, like NAR or eriodictyol, to flavones, dihydroflavonols and flavonols. The expression of flavone synthase I was demonstrated for the first time to occur in a plant taxon outside of Apiaceae [PMID 21353683].
